A KEGG organism pathway
Organism: Piscirickettsia salmonis (Prokaryotes > Bacteria > other Gammaproteobacteria > Piscirickettsia)
Genes are placed on KEGG's reference pathway by orthology. The organism may not use every step.

[Reactions]
beta-Alanine => Pantothenate. ATP + (R)-Pantoate + beta-Alanine <=> AMP + Diphosphate + Pantothenate (R02473, EC 6.3.2.1). Catalysed by pantoate--beta-alanine ligase: PSLF89_168.
L-Aspartate => beta-Alanine. L-Aspartate <=> beta-Alanine + CO2 (R00489, EC 4.1.1.11). Catalysed by aspartate 1-decarboxylase: PSLF89_2042.

The pathway described above: beta-Alanine metabolism - Piscirickettsia salmonis
KEGG pathway psal00410
Class: Metabolism > Metabolism of other amino acids
